# Pentose and glucuronate interconversions - Sinorhizobium garamanticum
KEGG pathway egi00040
Organism: Sinorhizobium garamanticum (Prokaryotes > Bacteria > Alphaproteobacteria > Sinorhizobium)
Projected from a reference pathway through KEGG orthologs, so not all of it need apply to this organism.
Class: Metabolism > Carbohydrate metabolism

Glucuronate degradation, glucuronate => pyruvate + glyceraldehyde-3P (module M00061, complete in this genome)
Step 1: D-Glucuronate <=> D-Fructuronate (R01482, EC 5.3.1.12). Catalysed by glucuronate isomerase: uxaC (PZN02_005477).
Step 2: D-Fructuronate <=> D-Mannonate. D-Mannonate + NAD+ <=> D-Fructuronate + NADH + H+ (R02454, EC 1.1.1.57). Catalysed by fructuronate reductase: PZN02_005478.
Step 3: D-Mannonate <=> 2-Dehydro-3-deoxy-D-gluconate. D-Mannonate <=> 2-Dehydro-3-deoxy-D-gluconate + H2O (R05606, EC 4.2.1.8). Catalysed by mannonate dehydratase: uxuA (PZN02_005475).
Step 4: 2-Dehydro-3-deoxy-D-gluconate <=> 2-Dehydro-3-deoxy-6-phospho-D-gluconate. ATP + 2-Dehydro-3-deoxy-D-gluconate <=> ADP + 2-Dehydro-3-deoxy-6-phospho-D-gluconate (R01541, EC 2.7.1.45). Catalysed by 2-dehydro-3-deoxygluconokinase: PZN02_005140.
Step 5: 2-Dehydro-3-deoxy-6-phospho-D-gluconate <=> Pyruvate + D-Glyceraldehyde 3-phosphate. 2-Dehydro-3-deoxy-6-phospho-D-gluconate <=> D-Glyceraldehyde 3-phosphate + Pyruvate (R05605, EC 4.1.2.14). Catalysed by 2-dehydro-3-deoxyphosphogluconate aldolase / (4S)-4-hydroxy-2-oxoglutarate aldolase: PZN02_001674.

Further reactions
UDP-glucose <=> UDP-glucuronate. UDP-glucose + H2O + 2 NAD+ <=> UDP-glucuronate + 2 NADH + 2 H+ (R00286, EC 1.1.1.22). Catalysed by UDPglucose 6-dehydrogenase: rkpK (PZN02_000044).
D-Xylulose <=> D-Xylulose 5-phosphate. ATP + D-Xylulose <=> ADP + D-Xylulose 5-phosphate (R01639, EC 2.7.1.17). Catalysed by xylulokinase: xylB (PZN02_001661).
D-Glucose 1-phosphate => UDP-glucose. UTP + D-Glucose 1-phosphate <=> Diphosphate + UDP-glucose (R00289, EC 2.7.7.9). Catalysed by UTP--glucose-1-phosphate uridylyltransferase: galU (PZN02_001750), PZN02_004377.
D-Galacturonate <=> D-Tagaturonate (R01983, EC 5.3.1.12). Catalysed by glucuronate isomerase: uxaC.
3-Dehydro-L-gulonate => 3-Dehydro-L-gulonate 6-phosphate. 3-Dehydro-L-gulonate + ATP <=> 3-Dehydro-L-gulonate 6-phosphate + ADP (R07127, EC 2.7.1.53). Catalysed by L-xylulokinase: PZN02_004459.
L-Xylulose <=> L-Xylulose 5-phosphate. ATP + L-Xylulose <=> ADP + L-Xylulose 5-phosphate (R01901, EC 2.7.1.53). Catalysed by L-xylulokinase: PZN02_004459.
L-Xylulose <=> L-Lyxose (R01906, EC 5.3.1.-). Catalysed by L-rhamnose isomerase / sugar isomerase: rhaI (PZN02_000610).
D-Xylonate <=> 2-Dehydro-3-deoxy-D-xylonate. D-Xylonate <=> 2-Dehydro-3-deoxy-D-xylonate + H2O (R02429, EC 4.2.1.82). Catalysed by xylonate dehydratase: PZN02_004986.
2,5-Dioxopentanoate => 2-Oxoglutarate. 2,5-Dioxopentanoate + NADP+ + H2O <=> 2-Oxoglutarate + NADPH + H+ (R00264, EC 1.2.1.26). Catalysed by 2,5-dioxopentanoate dehydrogenase: PZN02_002057.
2,5-Dioxopentanoate => 2-Oxoglutarate. 2,5-Dioxopentanoate + NAD+ + H2O <=> 2-Oxoglutarate + NADH + H+ (R11768, EC 1.2.1.-). Catalysed by alpha-ketoglutaric semialdehyde dehydrogenase: PZN02_002253, PZN02_004949.
D-Xylose <=> D-Xylulose (R01432, EC 5.3.1.5). Catalysed by xylose isomerase: xylA (PZN02_001663).
D-Xylulose <=> D-Lyxose (R01898, EC 5.3.1.15). Catalysed by D-lyxose ketol-isomerase: PZN02_003177.
5-Dehydro-4-deoxy-D-glucuronate <=> (4S)-4,6-Dihydroxy-2,5-dioxohexanoate (R04383, EC 5.3.1.17). Catalysed by 4-deoxy-L-threo-5-hexosulose-uronate ketol-isomerase: kduI (PZN02_004931).
4-Deoxy-L-threo-hex-4-enopyranuronate <=> 5-Dehydro-4-deoxy-D-glucuronate (R13196, EC 4.2.99.25). Catalysed by unsaturated pyranuronate lyase: PZN02_004933.
2-Dehydro-3-deoxy-D-gluconate <=> (4S)-4,6-Dihydroxy-2,5-dioxohexanoate. 2-Dehydro-3-deoxy-D-gluconate + NAD+ <=> (4S)-4,6-Dihydroxy-2,5-dioxohexanoate + NADH + H+ (R01542, EC 1.1.1.127). Catalysed by 2-dehydro-3-deoxy-D-gluconate 5-dehydrogenase: kduD (PZN02_004932).
D-Ribulose 5-phosphate <=> D-Xylulose 5-phosphate (R01529, EC 5.1.3.1). Catalysed by ribulose-phosphate 3-epimerase: rpe (PZN02_003345), rpe (PZN02_004175).
D-Ribulose <=> D-Ribulose 5-phosphate. ATP + D-Ribulose <=> ADP + D-Ribulose 5-phosphate (R01526, EC 2.7.1.47). Catalysed by D-ribulokinase: PZN02_002090, PZN02_002188.
Ribitol <=> D-Ribulose. Ribitol + NAD+ <=> D-Ribulose + NADH + H+ (R01895, EC 1.1.1.56). Catalysed by ribitol 2-dehydrogenase: PZN02_002089.

Modules complete in this genome
Glucuronate degradation, glucuronate => pyruvate + glyceraldehyde-3P (M00061)
